carotenoid cleavage in Chlorella ohadii
Subsystem of Chlorella Ohadii GEM (fayazsoleymani/c_ohadii_GEM), a genome-scale metabolic model of Chlorella ohadii. It holds 5 reactions and 2 genes.

- all-trans-10'-apo-beta-carotenal + oxygen => 13-apo-beta-carotenone + (2E,4E,6E)-4-methylocta-2,4,6-trienedial in the cytoplasm. all-trans-beta-apo-10'-carotenal cleavage dioxygenase (EC 1.13.11.70), encoded by KAI7842354.1.
- all-trans-lycopene + 2 oxygen => pseudoionone + 8',10-diapocarotene-8',10-dial + geranial in the cytoplasm. lycopene dioxygenase, encoded by KAI7842792.1.
- zeaxanthin + 2 oxygen => 2 3-hydroxy-beta-ionone + 4,9-dimethyldodeca-2,4,6,8,10-pentaene-1,12-dial in the cytoplasm. zeaxanthin dioxygenase (EC 1.13.11.71), encoded by KAI7842792.1.
- all-trans-lycopene + 2 oxygen => 2 pseudoionone + 4,9-dimethyldodeca-2,4,6,8,10-pentaene-1,12-dial in the cytoplasm. lycopene dioxygenase, encoded by KAI7842792.1.
- all-trans-lycopene + 2 oxygen => pseudoionone + 10',6-diapocarotene-10',6-dial + sulcatone in the cytoplasm. lycopene dioxygenase, encoded by KAI7842792.1.

Genes: KAI7842354.1, KAI7842792.1